Organism: Lotus japonicus
Source: MapMan bin assignment (PLAZA 5.0)

Genes assigned to this bin (1):
- Lj4g0026145

MapMan bin: Protein biosynthesis > organelle machinery > plastidial ribosome > large ribosomal subunit proteome > component psRPL5
Identifier: 17.7.2.1.5
Parent bin: Protein biosynthesis > organelle machinery > plastidial ribosome > large ribosomal subunit proteome
